Organism: Deferribacter autotrophicus. Proteins placed by automatic annotation (unreviewed entries).

Sub-pathway: S-adenosylmethioninamine from S-adenosyl-L-methionine
Step 1 of 1: adenosylmethionine decarboxylase (EC 4.1.1.50). Genes: speH (FHQ18_01400, A0A5A8F977)
  S-adenosyl-L-methionine + H(+) = S-adenosyl 3-(methylsulfanyl)propylamine + CO2 [RHEA:15981]

Pathway: S-adenosylmethioninamine biosynthesis (amine and polyamine biosynthesis) in Deferribacter autotrophicus.
